# non-syndromic X-linked intellectual disability 63

Organism: Mus musculus
Source: Rat Genome Database disease ontology annotations
Evidence codes: ISO sequence orthology

A non-syndromic X-linked intellectual disability characterized by moderate to severe nonprogressive intellectual disability in males and moderate intellectual disability to normal intelligence in females that has material basis in heterozygous mutation in the ACSL4 gene on chromosome Xq23.

Genes annotated directly (1):
- Acsl4 (acyl-CoA synthetase long-chain family member 4): ISO from CTD; ISO from OMIM; ISO from ClinVar PMID:11889465

Identifier: DOID:0112050
Synonyms: ACSL4-RELATED CONDITION; ACSL4-related intellectual disability; INTELLECTUAL DISABILITY, X-LINKED 63; MRX63; MRX68; XLID63
Parent terms: is a non-syndromic X-linked intellectual disability; is a X-linked dominant disease
